Protein lipoylation via endogenous pathway in Actinomadura citrea

Class: Protein modification. Proteins placed by automatic annotation (unreviewed entries).

Sub-pathway: protein N(6)-(lipoyl)lysine from octanoyl-[acyl-carrier-protein]
Step 1 of 2: lipoyl(octanoyl) transferase (EC 2.3.1.181). Genes: lipB (BJ999_002798, A0A7Y9KB33)
  octanoyl-[ACP] + L-lysyl-[protein] = N(6)-octanoyl-L-lysyl-[protein] + holo-[ACP] + H(+) [RHEA:17665]
Step 2 of 2: lipoyl synthase (EC 2.8.1.8). Genes: lipA (BJ999_002796, A0A7Y9GC85)
  [[Fe-S] cluster scaffold protein carrying a second [4Fe-4S](2+) cluster] + N(6)-octanoyl-L-lysyl-[protein] + 2 oxidized [2Fe-2S]-[ferredoxin] + 2 S-adenosyl-L-methionine + 4 H(+) = [[Fe-S] cluster scaffold protein] + N(6)-[(R)-dihydrolipoyl]-L-lysyl-[protein] + 4 Fe(3+) + 2 hydrogen sulfide + 2 5'-deoxyadenosine + 2 L-methionine + 2 reduced [2Fe-2S]-[ferredoxin] [RHEA:16585]
